L-tryptophan biosynthesis in Mycobacterium nonchromogenicum

Class: Amino-acid biosynthesis. Proteins placed by automatic annotation (unreviewed entries).

Sub-pathway: L-tryptophan from chorismate
Step 1 of 5: anthranilate synthase (EC 4.1.3.27). Genes: trpE (AWC18_14890, A0A1X1Z7A0)
  chorismate + L-glutamine = anthranilate + pyruvate + L-glutamate + H(+) [RHEA:21732]
Step 3 of 5: phosphoribosylanthranilate isomerase (EC 5.3.1.24); 1-(5-phosphoribosyl)-5-[(5-phosphoribosylamino)methylideneamino]imidazole-4-carboxamide isomerase (EC 5.3.1.16). Genes: priA (AWC18_14935, A0A1X1Z7F5)
  N-(5-phospho-beta-D-ribosyl)anthranilate = 1-(2-carboxyphenylamino)-1-deoxy-D-ribulose 5-phosphate [RHEA:21540]
  1-(5-phospho-beta-D-ribosyl)-5-[(5-phospho-beta-D-ribosylamino)methylideneamino]imidazole-4-carboxamide = 5-[(5-phospho-1-deoxy-D-ribulos-1-ylimino)methylamino]-1-(5-phospho-beta-D-ribosyl)imidazole-4-carboxamide [RHEA:15469]
Step 4 of 5: indole-3-glycerol-phosphate synthase (EC 4.1.1.48). Genes: trpC (AWC18_14880, A0A1X1Z741)
  1-(2-carboxyphenylamino)-1-deoxy-D-ribulose 5-phosphate + H(+) = (1S,2R)-1-C-(indol-3-yl)glycerol 3-phosphate + CO2 + H2O [RHEA:23476]
Step 5 of 5: tryptophan synthase (EC 4.2.1.20). Genes: trpB (AWC18_14875, A0A1X1Z6R7), trpA (AWC18_14870, A0A1X1Z7B2)
  (1S,2R)-1-C-(indol-3-yl)glycerol 3-phosphate + L-serine = D-glyceraldehyde 3-phosphate + L-tryptophan + H2O [RHEA:10532]
